Vitamin B6 metabolism in Brochothrix thermosphacta DSM 20171
Subsystem of AGORA2 Brochothrix thermosphacta DSM 20171, a genome-scale metabolic model of Brochothrix thermosphacta DSM 20171, version 2.01. It holds 9 reactions and 7 genes.

- D-Erythrose 4-phosphate + H2O + NAD+ <=> 4-Phospho-D-erythronate + 2 H+ + NADH in the cytosol. Erythrose 4-phosphate dehydrogenase (EC 1.2.1.72), encoded by g.240107.CDS.2223.
- Glyceraldehyde 3-phosphate + L-glutamine + D-ribulose 5-phosphate(2-) => L-glutamate + 3 H2O + H+ + phosphate + Pyridoxal 5-phosphate in the cytosol. Pyridoxine biosynthesis glutamine amidotransferase (EC 2.4.2.-), encoded by g.240107.CDS.1587 or g.240107.CDS.1783.
- L-glutamate + 2-Oxo-3-hydroxy-4-phosphobutanoate <=> 2-Oxoglutarate + O-Phospho-4-hydroxy-L-threonine in the cytosol. O-Phospho-4-hydroxy-L-threonine:2-oxoglutarate aminotransferase (EC 2.6.1.52), encoded by g.240107.CDS.527.
- H2O + O-Phospho-4-hydroxy-L-threonine => 4-Hydroxy-L-threonine + phosphate in the cytosol. 4-Hydroxy-L-threonine synthase (EC 4.2.3.1), encoded by g.240107.CDS.1994.
- NAD+ + O-Phospho-4-hydroxy-L-threonine <=> 2-Amino-3-oxo-4-phosphonooxybutyrate + H+ + NADH in the cytosol. NAD-dependent threonine 4-phosphate dehydrogenase (EC 1.1.1.262), encoded by g.240107.CDS.112 or g.240107.CDS.112.
- 2-Amino-3-oxo-4-phosphonooxybutyrate + H+ => 3-Amino-2-oxopropyl phosphate + CO2 in the cytosol. 4-hydroxythreonine-4-phosphate dehydrogenase (EC 1.1.1.262), encoded by g.240107.CDS.112.
- ATP + Pyridoxamine => ADP + H+ + Pyridoxamine 5-phosphate in the cytosol. Pyridoxamine Kinase (EC 2.7.1.35), encoded by g.240107.CDS.1407.
- ATP + Pyridoxal => ADP + H+ + Pyridoxal 5-phosphate in the cytosol. Pyridoxal Kinase (EC 2.7.1.35), encoded by g.240107.CDS.1407.
- ATP + Pyridoxine => ADP + H+ + Pyridoxine 5-phosphate in the cytosol. Pyridoxine Kinase (EC 2.7.1.35), encoded by g.240107.CDS.1407.